Ergothioneine biosynthesis in Streptomyces smaragdinus

Class: Amino-acid biosynthesis. Proteins placed by automatic annotation (unreviewed entries).

Member: glutamate--cysteine ligase (EC 6.3.2.2). Genes: egtA (SRB5_05190, A0A7K0CAC6)
  L-cysteine + L-glutamate + ATP = gamma-L-glutamyl-L-cysteine + ADP + phosphate + H(+) [RHEA:13285]
Member: gamma-glutamyl hercynylcysteine S-oxide synthase (EC 1.14.99.50). Genes: egtB_1 (SRB5_05180, A0A7K0CAD1)
  gamma-L-glutamyl-L-cysteine + hercynine + O2 = gamma-L-glutamyl-hercynylcysteine S-oxide + H2O [RHEA:42672]
Member: gamma-glutamyl hercynylcysteine S-oxide hydrolase (EC 3.5.1.118). Genes: egtC (SRB5_05170, A0A7K0CAD9)
  gamma-L-glutamyl-hercynylcysteine S-oxide + H2O = S-(hercyn-2-yl)-L-cysteine S-oxide + L-glutamate [RHEA:42684]
